Organism: Spirodela polyrhiza
Source: MapMan bin assignment (PLAZA 5.0)

Genes assigned to this bin (2):
- Spipo16G0025100
- Spipo9G0005700

MapMan bin: Protein modification > phosphorylation > CMGC protein kinase superfamily > protein kinase (SRPK)
Identifier: 18.4.3.5
Parent bin: Protein modification > phosphorylation > CMGC protein kinase superfamily
